MapMan bin: Cell cycle organisation > DNA replication > elongation > DNA-tracking platform > sliding clamp protein (PCNA)
Species: Brassica rapa
Database: MapMan bin assignment (PLAZA 5.0)
Identifier: 13.2.3.4.1
Parent bin: Cell cycle organisation > DNA replication > elongation > DNA-tracking platform

Genes assigned to this bin (2):
- BraA05t20496Z
- BraA09t41985Z
